AGORA2 Allobaculum stercoricanis DSM 13633: Histidine metabolism
Organism: Allobaculum stercoricanis DSM 13633
11 reactions and 15 genes.

- ATP + 5-Phospho-alpha-D-ribose 1-diphosphate -> Diphosphate + 1-(5-Phosphoribosyl)-ATP in the cytosol. ATP phosphoribosyltransferase (EC 2.4.2.17), encoded by hisG or (hisZ and unknown gene). MetaNetX MNXR68424.
- H2O + 1-(5-Phosphoribosyl)-ATP -> H+ + Diphosphate + 1-(5-Phosphoribosyl)-AMP in the cytosol. phosphoribosyl-ATP pyrophosphatase (EC 3.6.1.31), encoded by (hisE or hisI) and (hisE or hisI). MetaNetX MNXR4426.
- H2O + 1-(5-Phosphoribosyl)-AMP -> 1-(5-Phosphoribosyl)-5-[(5-phosphoribosylamino)methylideneamino]imidazole-4-carboxamide in the cytosol. phosphoribosyl-AMP cyclohydrolase (EC 3.5.4.19), encoded by (hisE or hisI) and (hisE or hisI). MetaNetX MNXR4424.
- 1-(5-Phosphoribosyl)-5-[(5-phosphoribosylamino)methylideneamino]imidazole-4-carboxamide <-> 5-[(5-phospho-1-deoxyribulos-1-ylamino)methylideneamino]-1-(5-phosphoribosyl)imidazole-4-carboxamide in the cytosol. 1-(5-phosphoribosyl)-5-[(5-phosphoribosylamino)methylideneamino)imidazole-4-carboxamide isomerase (EC 5.3.1.16), encoded by hisA. MetaNetX MNXR4439.
- L-glutamine + 5-[(5-phospho-1-deoxyribulos-1-ylamino)methylideneamino]-1-(5-phosphoribosyl)imidazole-4-carboxamide -> 5-Amino-1-(5-Phospho-D-ribosyl)imidazole-4-carboxamide + D-erythro-1-(Imidazol-4-yl)glycerol 3-phosphate + L-glutamate + H+ in the cytosol. Imidazole-glycerol-3-phosphate synthase (EC 2.4.2.-), encoded by hisF and hisH. MetaNetX MNXR31741.
- D-erythro-1-(Imidazol-4-yl)glycerol 3-phosphate -> H2O + 3-(Imidazol-4-yl)-2-oxopropyl phosphate in the cytosol. imidazoleglycerol-phosphate dehydratase (EC 4.2.1.19), encoded by hisB. MetaNetX MNXR3090.
- 2-Oxoglutarate + L-Histidinol phosphate <-> L-glutamate + 3-(Imidazol-4-yl)-2-oxopropyl phosphate in the cytosol. Histidinol-phosphate aminotransferase (EC 2.6.1.9), encoded by ALLST_RS0102670 and unknown gene. MetaNetX MNXR31722.
- H2O + L-Histidinol phosphate -> L-Histidinol + phosphate in the cytosol. histidinol-phosphatase (EC 3.1.3.15), encoded by ALLST_RS0108240 or ALLST_RS0101560. MetaNetX MNXR2969.
- L-Histidinol + NAD+ <-> H+ + L-Histidinal + NADH in the cytosol. L-histidinol:NAD+ oxidoreductase, encoded by hisD. MetaNetX MNXR58251.
- H2O + L-Histidinal + NAD+ -> 2 H+ + L-histidine + NADH in the cytosol. L-histidinal:NAD+ oxidoreductase, encoded by hisD. MetaNetX MNXR59227.
- H2O + imidazole-4-acetaldehyde + NAD+ -> 2 H+ + imidazol-4-ylacetate + NADH in the cytosol. Imidazole Acetaldeyde Dehydrogenase (EC 1.2.1.3), encoded by ALLST_RS11000 or ALLST_RS0109545 or ALLST_RS10995. Rhea 31062; KEGG R04065; MetaNetX MNXR95745.